Organism: Aeromicrobium yanjiei. Proteins placed by automatic annotation (unreviewed entries).

Sub-pathway: L-leucine from 3-methyl-2-oxobutanoate
Step 1 of 4: 2-isopropylmalate synthase (EC 2.3.3.13). Genes: leuA (GEV26_05740, A0A5Q2MGS5)
  3-methyl-2-oxobutanoate + acetyl-CoA + H2O = (2S)-2-isopropylmalate + CoA + H(+) [RHEA:21524]
Step 2 of 4: 3-isopropylmalate dehydratase (EC 4.2.1.33). Genes: leuC (GEV26_05950, A0A5Q2MGR0), leuD (GEV26_05955, A0A5Q2MLT4)
  (2R,3S)-3-isopropylmalate = (2S)-2-isopropylmalate [RHEA:32287]
Step 3 of 4: 3-isopropylmalate dehydrogenase (EC 1.1.1.85). Genes: leuB (GEV26_12000, A0A5Q2MLR8)
  (2R,3S)-3-isopropylmalate + NAD(+) = 4-methyl-2-oxopentanoate + CO2 + NADH [RHEA:32271]
Step 4 of 4: branched-chain-amino-acid transaminase (EC 2.6.1.42). Genes: GEV26_11995 (A0A5Q2MJV2)
  L-leucine + 2-oxoglutarate = 4-methyl-2-oxopentanoate + L-glutamate [RHEA:18321]
  L-valine + 2-oxoglutarate = 3-methyl-2-oxobutanoate + L-glutamate [RHEA:24813]
  L-isoleucine + 2-oxoglutarate = (S)-3-methyl-2-oxopentanoate + L-glutamate [RHEA:24801]

Pathway: L-leucine biosynthesis (amino-acid biosynthesis) in Aeromicrobium yanjiei.
